# DNA damage response > DNA-protein crosslink (DPC) repair

Organism: Phyllostachys edulis
Source: MapMan bin assignment (PLAZA 5.0)

DNA damage response > DNA-protein crosslink (DPC) repair > tyrosyl-DNA phosphodiesterase (TDP1) (2):
- PH02Gene38857
- PH02Gene43930

DNA damage response > DNA-protein crosslink (DPC) repair > protein component peptidase (WSS1a) (1):
- PH02Gene02674

Identifier: 14.10
Parent bin: DNA damage response
Child terms with annotated genes: DNA damage response > DNA-protein crosslink (DPC) repair > tyrosyl-DNA phosphodiesterase (TDP1) (2); DNA damage response > DNA-protein crosslink (DPC) repair > protein component peptidase (WSS1a) (1)
